Bacterial invasion of epithelial cells - Aedes aegypti (yellow fever mosquito)
KEGG pathway aag05100
Organism: Aedes aegypti (yellow fever mosquito) (Eukaryotes > Animals > Insects > Diptera)
Genes are placed on KEGG's reference pathway by orthology. The organism may not use every step.
Class: Human Diseases > Infectious disease: bacterial

Interactions and regulation (reference wiring, genes placed by orthology)
Key: -> activation, -| inhibition, => induced expression, =| repressed expression, --- binding, -+- dissociation, ..> indirect effect, -/- lost interaction, ... state change.
arm is linked to 110680825 [CTNNA]/5578929 [CTNNA] (relation type not given)
Src64B -> 110674164 [CTTN]; Fak
110674164 [CTTN] -> shi
mys -> Ilk
Ilk phosphorylates Pax
Pax -> 5565155 [ACTB_G1] group (5565155 [ACTB_G1], 5565156 [ACTB_G1], 5567309 [ACTB_G1], 5567310 [ACTB_G1], 5571832 [ACTB_G1], 5571971 [ACTB_G1], 5572985 [ACTB_G1], 5572986 [ACTB_G1], 5574526 [ACTB_G1])
Pi3K21B/Pi3K92E -> Cdc42
Cdc42 -> WASp
WASp -> Arp2 group (Arp2, Arp3, Arpc5, Arpc4, Arpc1, Arpc2, 110681197 [ARPC3], 5564890 [ARPC3])
Arp2 group -> 5565155 [ACTB_G1] group
Crk -> mbc
mbc -> Mtl group (Mtl, RhoL, 5572347 [RAC1], 5574902 [RAC1])
Ced-12 -> mbc
Rho1 -> 5565155 [ACTB_G1] group
Vinc -> 5565155 [ACTB_G1] group

Genes
arm (5576477): armadillo segment polarity protein isoform X1 [K02105]
110680825: catenin alpha isoform X1 [K05691]
5578929: catenin alpha isoform X6 [K05691]
Pi3K21B (5578257): uncharacterized protein LOC5578257 isoform X1 [K02649]
Pi3K92E (5576468): phosphatidylinositol 4,5-bisphosphate 3-kinase catalytic subunit beta isoform [K00922; EC 2.7.1.153]
Crk (5568068): adapter molecule Crk [K04438]
mbc (5579960): dedicator of cytokinesis protein 1 isoform X1 [K13708]
Cdc42 (5570780): cdc42 homolog [K04393]
5572347: ras-related protein Rac1 [K04392]
5574902: ras-like GTP-binding protein RhoL isoform X1 [K04392]
Mtl (5579494): ras-related C3 botulinum toxin substrate 1 isoform X2 [K04392]
RhoL (5579951): ras-like GTP-binding protein RhoL [K04392]
WASp (5578888): neural Wiskott-Aldrich syndrome protein [K23612]
Arp2 (5575287): actin-related protein 2 isoform X2 [K17260]
Arp3 (5576078): actin-related protein 3 [K18584]
Arpc1 (5569338): actin-related protein 2/3 complex subunit 1A [K05757]
Arpc2 (5572799): probable actin-related protein 2/3 complex subunit 2 [K05758]
110681197: actin-related protein 2/3 complex subunit 3-like [K05756]
5564890: actin-related protein 2/3 complex subunit 3 [K05756]
Arpc4 (5571414): actin-related protein 2/3 complex subunit 4 [K05755]
Arpc5 (5571418): actin-related protein 2/3 complex subunit 5 [K05754]
5565155: actin-87E [K05692]
5565156: actin-87E [K05692]
5567309: actin, indirect flight muscle [K05692]
5567310: actin-1-like [K05692]
5571832: actin, muscle [K05692]
5571971: actin, muscle-type A2 [K05692]
5572985: actin, indirect flight muscle [K05692]
5572986: actin-1 [K05692]
5574526: actin-5C [K05692]
Septin1 (5566563): septin-1 isoform X1 [K16942]
Septin2 (5565224): septin-2 [K16939]
Cbl (5572351): E3 ubiquitin-protein ligase CBL-B-B isoform X1 [K04707; EC 2.3.2.27]
Shc (5571016): SHC-transforming protein 4 [K06279]
shi (5569014): dynamin isoform X2 [K01528; EC 3.6.5.5]
Chc (5578293): clathrin heavy chain isoform X1 [K04646]
110674164: src substrate cortactin-like isoform X1 [K06106]
Src64B (5565105): tyrosine-protein kinase Src64B [K05704; EC 2.7.10.2]
Fak (5565233): focal adhesion kinase 1 isoform X1 [K05725; EC 2.7.10.2]
Pax (5575182): leupaxin isoform X1 [K05760]
mys (5576370): integrin beta-PS isoform X1 [K05719]
Ilk (5575137): integrin-linked protein kinase [K06272; EC 2.7.11.1]
PolZ2 (5577679): mitotic spindle assembly checkpoint protein MAD2B [K13728]
Ced-12 (5569081): engulfment and cell motility protein 1 [K12366]
Rho1 (5577289): ras-like GTP-binding protein Rho1 isoform X1 [K04513]
Vinc (5567126): vinculin [K05700]
